Ubiquinone biosynthesis in Digitaria exilis

Class: Cofactor biosynthesis. Proteins placed by automatic annotation (unreviewed entries).

Member: 2-methoxy-6-polyprenyl-1,4-benzoquinol methylase (EC 2.1.1.201). Genes: COQ5 (HU200_067561, A0A834ZW11), COQ5 (HU200_054440, A0A835E6Y8)
  a 2-methoxy-6-(all-trans-polyprenyl)benzene-1,4-diol + S-adenosyl-L-methionine = a 5-methoxy-2-methyl-3-(all-trans-polyprenyl)benzene-1,4-diol + S-adenosyl-L-homocysteine + H(+) [RHEA:28286]
Member: 3-demethylubiquinol 3-O-methyltransferase (EC 2.1.1.64); polyprenyldihydroxybenzoate methyltransferase (EC 2.1.1.114). Genes: COQ3 (HU200_030146, A0A835BTA2), COQ3 (HU200_015258, A0A835F9P0), COQ3 (HU200_011011, A0A835FJB5)
  a 3-demethylubiquinol + S-adenosyl-L-methionine = a ubiquinol + S-adenosyl-L-homocysteine + H(+) [RHEA:44380]
  a 3-demethylubiquinone + S-adenosyl-L-methionine = a ubiquinone + S-adenosyl-L-homocysteine [RHEA:81215]
  a 3,4-dihydroxy-5-(all-trans-polyprenyl)benzoate + S-adenosyl-L-methionine = a 4-hydroxy-3-methoxy-5-(all-trans-polyprenyl)benzoate + S-adenosyl-L-homocysteine + H(+) [RHEA:44452]
Member: 4-hydroxybenzoate polyprenyltransferase (EC 2.5.1.39). Genes: HU200_060061 (A0A835AFC5), HU200_040218 (A0A835B9F5), HU200_002889 (A0A835FUV0), HU200_002750 (A0A835FV10)
  an all-trans-polyprenyl diphosphate + 4-hydroxybenzoate = a 4-hydroxy-3-(all-trans-polyprenyl)benzoate + diphosphate [RHEA:44504]
Member: 4-hydroxy-3-methoxy-5-polyprenylbenzoate decarboxylase (EC 4.1.1.130). Genes: HU200_057985 (A0A835AKJ5), HU200_006751 (A0A835FQR5)
  a 4-hydroxy-3-methoxy-5-(all-trans-polyprenyl)benzoate + H(+) = a 2-methoxy-6-(all-trans-polyprenyl)phenol + CO2 [RHEA:81179]
Other members. Genes: HU200_034970 (A0A835BIY9), HU200_018238 (A0A835KGS8)
